1-deoxy-D-xylulose 5-phosphate biosynthesis in Trabulsiella odontotermitis

Class: Metabolic intermediate biosynthesis. Proteins placed by automatic annotation (unreviewed entries).

Sub-pathway: 1-deoxy-D-xylulose 5-phosphate from D-glyceraldehyde 3-phosphate and pyruvate
Step 1 of 1: 1-deoxy-D-xylulose-5-phosphate synthase (EC 2.2.1.7). Genes: dxs (GM31_03855, A0A0L0H2Z9)
  D-glyceraldehyde 3-phosphate + pyruvate + H(+) = 1-deoxy-D-xylulose 5-phosphate + CO2 [RHEA:12605]
